Organism: Pseudomonas kuykendallii. Proteins placed by automatic annotation (unreviewed entries).

Sub-pathway: L-histidine from 5-phospho-alpha-D-ribose 1-diphosphate
Step 1 of 9: ATP phosphoribosyltransferase (EC 2.4.2.17). Genes: hisG (SAMN05216287_1675, A0A2W5CZ55)
  1-(5-phospho-beta-D-ribosyl)-ATP + diphosphate = 5-phospho-alpha-D-ribose 1-diphosphate + ATP [RHEA:18473]
Step 2 of 9: phosphoribosyl-ATP diphosphatase (EC 3.6.1.31). Genes: hisE (SAMN05216287_1299, A0A1H2VNL4)
  1-(5-phospho-beta-D-ribosyl)-ATP + H2O = 1-(5-phospho-beta-D-ribosyl)-5'-AMP + diphosphate + H(+) [RHEA:22828]
Step 3 of 9: phosphoribosyl-AMP cyclohydrolase (EC 3.5.4.19); phosphoribosyl-ATP diphosphatase (EC 3.6.1.31). Genes: hisI (SAMN05216287_1300, A0A1H2VQ29)
  1-(5-phospho-beta-D-ribosyl)-5'-AMP + H2O = 1-(5-phospho-beta-D-ribosyl)-5-[(5-phospho-beta-D-ribosylamino)methylideneamino]imidazole-4-carboxamide [RHEA:20049]
  1-(5-phospho-beta-D-ribosyl)-ATP + H2O = 1-(5-phospho-beta-D-ribosyl)-5'-AMP + diphosphate + H(+) [RHEA:22828]
Step 4 of 9: 1-(5-phosphoribosyl)-5-[(5-phosphoribosylamino)methylideneamino]imidazole-4-carboxamide isomerase (EC 5.3.1.16). Genes: hisA (SAMN05216287_1240, A0A1H2VH27)
  1-(5-phospho-beta-D-ribosyl)-5-[(5-phospho-beta-D-ribosylamino)methylideneamino]imidazole-4-carboxamide = 5-[(5-phospho-1-deoxy-D-ribulos-1-ylimino)methylamino]-1-(5-phospho-beta-D-ribosyl)imidazole-4-carboxamide [RHEA:15469]
Step 5 of 9: imidazole glycerol-phosphate synthase (EC 4.3.2.10). Genes: hisF (SAMN05216287_1241, A0A2W5D1H3)
  5-[(5-phospho-1-deoxy-D-ribulos-1-ylimino)methylamino]-1-(5-phospho-beta-D-ribosyl)imidazole-4-carboxamide + L-glutamine = D-erythro-1-(imidazol-4-yl)glycerol 3-phosphate + 5-amino-1-(5-phospho-beta-D-ribosyl)imidazole-4-carboxamide + L-glutamate + H(+) [RHEA:24793]
Step 5 of 9: imidazole glycerol-phosphate synthase (EC 4.3.2.10); glutaminase (EC 3.5.1.2). Genes: hisH (SAMN05216287_1238, A0A1H2VGP0)
  5-[(5-phospho-1-deoxy-D-ribulos-1-ylimino)methylamino]-1-(5-phospho-beta-D-ribosyl)imidazole-4-carboxamide + L-glutamine = D-erythro-1-(imidazol-4-yl)glycerol 3-phosphate + 5-amino-1-(5-phospho-beta-D-ribosyl)imidazole-4-carboxamide + L-glutamate + H(+) [RHEA:24793]
  L-glutamine + H2O = L-glutamate + NH4(+) [RHEA:15889]
Step 6 of 9: imidazoleglycerol-phosphate dehydratase (EC 4.2.1.19). Genes: hisB (SAMN05216287_1237, A0A2W5CYI6)
  D-erythro-1-(imidazol-4-yl)glycerol 3-phosphate = 3-(imidazol-4-yl)-2-oxopropyl phosphate + H2O [RHEA:11040]
Step 7 of 9: histidinol-phosphate transaminase (EC 2.6.1.9). Genes: hisC (SAMN05216287_1677, A0A1H2WWT4), hisC (SAMN05216287_4333, A0A1H3GDN8)
  L-histidinol phosphate + 2-oxoglutarate = 3-(imidazol-4-yl)-2-oxopropyl phosphate + L-glutamate [RHEA:23744]
Step 9 of 9: histidinol dehydrogenase (EC 1.1.1.23). Genes: hisD (SAMN05216287_1676, A0A1H2WV68)
  L-histidinol + 2 NAD(+) + H2O = L-histidine + 2 NADH + 3 H(+) [RHEA:20641]

Not placed at a step:
Other members. Genes: hisZ (SAMN05216287_0205, A0A1H2R0W2)

Pathway: L-histidine biosynthesis (amino-acid biosynthesis) in Pseudomonas kuykendallii.
